# Focal epilepsy with speech disorder and with or without impaired intellectual development

Organism: Mus musculus
Source: Rat Genome Database disease ontology annotations
Evidence codes: ISO sequence orthology

Genes annotated directly (4):
- Grin2a (glutamate receptor, ionotropic, NMDA2A (epsilon 1)): ISO from OMIM; ISO from ClinVar PMID:16199547
- Itsn2 (intersectin 2): ISO from ClinVar PMID:25741868
- Nexmif (neurite extension and migration factor): ISO from ClinVar PMID:23615299
- Scn2a (sodium channel, voltage-gated, type II, alpha): ISO from ClinVar

Identifier: DOID:9002510
Synonyms: FESD; Focal Epilepsy with Speech Disorder and with or without Mental Retardation; focal epilepsy with speech disorder with or without mental retardation; GRIN2A-RELATED CONDITION; GRIN2A-RELATED DISORDERS; GRIN2A-RELATED SPEECH DISORDERS AND EPILEPSY
Parent terms: is a intellectual disability; is a focal epilepsy; is a speech disorder
